# Steroid biosynthesis - Pyrenophora teres
KEGG pathway pte00100
Organism: Pyrenophora teres (Eukaryotes > Fungi > Ascomycetes > Dothideomycetes)
Projected from a reference pathway through KEGG orthologs, so not all of it need apply to this organism.
Class: Metabolism > Lipid metabolism

[Ergocalciferol biosynthesis, FPP => ergosterol/ergocalciferol (module M00102, complete in this genome)]
Step 1: trans,trans-Farnesyl diphosphate => Presqualene diphosphate. 2 trans,trans-Farnesyl diphosphate <=> Diphosphate + Presqualene diphosphate (R00702, EC 2.5.1.21). Catalysed by farnesyl-diphosphate farnesyltransferase: PTT_14326.
Step 2: Presqualene diphosphate => Squalene. Presqualene diphosphate + NADPH + H+ <=> Diphosphate + Squalene + NADP+ (R02872, EC 2.5.1.21). Catalysed by farnesyl-diphosphate farnesyltransferase: PTT_14326.
Step 3: Squalene => (S)-2,3-Epoxysqualene. Squalene + Oxygen + [Reduced NADPH---hemoprotein reductase] <=> (S)-2,3-Epoxysqualene + [Oxidized NADPH---hemoprotein reductase] + H2O (R02874, EC 1.14.14.17). Catalysed by squalene monooxygenase: PTT_17609.
Step 4: (S)-2,3-Epoxysqualene <=> Lanosterol (R03199, EC 5.4.99.7). Catalysed by lanosterol synthase: PTT_15458.
Step 5: Lanosterol => 4,4-Dimethyl-5alpha-cholesta-8,14,24-trien-3beta-ol. Lanosterol + 3 [Reduced NADPH---hemoprotein reductase] + 3 Oxygen <=> 4,4-Dimethyl-5alpha-cholesta-8,14,24-trien-3beta-ol + Formate + 3 [Oxidized NADPH---hemoprotein reductase] + 4 H2O (R05640, EC 1.14.14.154). Catalysed by sterol 14alpha-demethylase: PTT_12247, PTT_15951.
Step 6: 4,4-Dimethyl-5alpha-cholesta-8,14,24-trien-3beta-ol => 14-Demethyllanosterol. 14-Demethyllanosterol + NADP+ <=> 4,4-Dimethyl-5alpha-cholesta-8,14,24-trien-3beta-ol + NADPH + H+ (R05639, EC 1.3.1.70). Catalysed by Delta14-sterol reductase: PTT_11361.
Step 7: 14-Demethyllanosterol => 4alpha-Methylzymosterol-4-carboxylate. 14-Demethyllanosterol + 6 Ferrocytochrome b5 + 3 Oxygen + 6 H+ <=> 4alpha-Methylzymosterol-4-carboxylate + 6 Ferricytochrome b5 + 4 H2O (R07509, EC 1.14.18.9). Catalysed by methylsterol monooxygenase: PTT_16124.
Step 8: 4alpha-Methylzymosterol-4-carboxylate => 3-Keto-4-methylzymosterol. 4alpha-Methylzymosterol-4-carboxylate + NADP+ <=> 3-Keto-4-methylzymosterol + NADPH + H+ + CO2 (R07494, EC 1.1.1.170). Catalysed by sterol-4alpha-carboxylate 3-dehydrogenase (decarboxylating): PTT_14047.
Step 9: 3-Keto-4-methylzymosterol => 4alpha-Methylzymosterol. 3-Keto-4-methylzymosterol + NADPH + H+ <=> 4alpha-Methylzymosterol + NADP+ (R07495, EC 1.1.1.270). Catalysed by 3-keto steroid reductase: PTT_11743.
Step 10: 4alpha-Methylzymosterol => 4alpha-Carboxy-5alpha-cholesta-8,24-dien-3beta-ol. 4alpha-Methylzymosterol + 6 Ferrocytochrome b5 + 3 Oxygen + 6 H+ <=> 4alpha-Carboxy-5alpha-cholesta-8,24-dien-3beta-ol + 6 Ferricytochrome b5 + 4 H2O (R12403, EC 1.14.18.9). Catalysed by methylsterol monooxygenase: PTT_16124.
Step 11: 4alpha-Carboxy-5alpha-cholesta-8,24-dien-3beta-ol => Zymosterone. 4alpha-Carboxy-5alpha-cholesta-8,24-dien-3beta-ol + NADP+ <=> Zymosterone + NADPH + H+ + CO2 (R12404, EC 1.1.1.170). Catalysed by sterol-4alpha-carboxylate 3-dehydrogenase (decarboxylating): PTT_14047.
Step 12: Zymosterone => Zymosterol. Zymosterone + NADPH + H+ <=> Zymosterol + NADP+ (R12405, EC 1.1.1.270). Catalysed by 3-keto steroid reductase: PTT_11743.
Step 13: Zymosterol => Fecosterol. S-Adenosyl-L-methionine + Zymosterol <=> S-Adenosyl-L-homocysteine + Fecosterol (R04427, EC 2.1.1.41). Catalysed by sterol 24-C-methyltransferase: PTT_11273.
Step 14: Fecosterol <=> Episterol (R07497). Catalysed by C-8 sterol isomerase: PTT_15625.
Step 15: Episterol => 5-Dehydroepisterol. Episterol + 2 Ferrocytochrome b5 + Oxygen + 2 H+ <=> 5-Dehydroepisterol + 2 Ferricytochrome b5 + 2 H2O (R07491, EC 1.14.19.20). Catalysed by Delta7-sterol 5-desaturase: PTT_15444.
Step 16: 5-Dehydroepisterol => Ergosta-5,7,22,24(28)-tetraen-3beta-ol. 5-Dehydroepisterol + NADPH + H+ + Oxygen <=> Ergosta-5,7,22,24(28)-tetraen-3beta-ol + NADP+ + 2 H2O (R07506, EC 1.14.19.41). Catalysed by sterol 22-desaturase: PTT_19871.
Step 17: Ergosta-5,7,22,24(28)-tetraen-3beta-ol => Ergosterol. Ergosterol + NADP+ <=> Ergosta-5,7,22,24(28)-tetraen-3beta-ol + NADPH + H+ (R05641, EC 1.3.1.71). Catalysed by Delta24(24(1))-sterol reductase: PTT_20197.
Step 18: Ergosterol => Vitamin D2. Ergosterol + hn <=> Vitamin D2 (R03677). Non-enzymatic.

[Cholesterol biosynthesis, FPP => cholesterol (module M00101, partly present)]
Step 1: trans,trans-Farnesyl diphosphate => Presqualene diphosphate. Reaction R00702 (PTT_14326), as in step 1 of module M00102.
Step 2: Presqualene diphosphate => Squalene. Reaction R02872 (PTT_14326), as in step 2 of module M00102.
Step 3: Squalene => (S)-2,3-Epoxysqualene. Reaction R02874 (PTT_17609), as in step 3 of module M00102.
Step 4: (S)-2,3-Epoxysqualene => Lanosterol. Reaction R03199 (PTT_15458), as in step 4 of module M00102.
Step 5: Lanosterol => 4,4-Dimethyl-5alpha-cholesta-8,14,24-trien-3beta-ol. Reaction R05640 (PTT_12247, PTT_15951), as in step 5 of module M00102.
Step 6: 4,4-Dimethyl-5alpha-cholesta-8,14,24-trien-3beta-ol => 14-Demethyllanosterol. Reaction R05639 (PTT_11361), as in step 6 of module M00102.
Step 7: 14-Demethyllanosterol => 4alpha-Methylzymosterol-4-carboxylate. Reaction R07509 (PTT_16124), as in step 7 of module M00102.
Step 8: 4alpha-Methylzymosterol-4-carboxylate => 3-Keto-4-methylzymosterol. Reaction R07494 (PTT_14047), as in step 8 of module M00102.
Step 9: 3-Keto-4-methylzymosterol => 4alpha-Methylzymosterol. Reaction R07495 (PTT_11743), as in step 9 of module M00102.
Step 10: 4alpha-Methylzymosterol => 4alpha-Carboxy-5alpha-cholesta-8,24-dien-3beta-ol. Reaction R12403 (PTT_16124), as in step 10 of module M00102.
Step 11: 4alpha-Carboxy-5alpha-cholesta-8,24-dien-3beta-ol => Zymosterone. Reaction R12404 (PTT_14047), as in step 11 of module M00102.
Step 12: Zymosterone => Zymosterol. Reaction R12405 (PTT_11743), as in step 12 of module M00102.
Step 13: Zymosterol <=> 5alpha-Cholest-8-en-3beta-ol. Zymosterol + NADPH + H+ <=> 5alpha-Cholest-8-en-3beta-ol + NADP+ (R07498, EC 1.3.1.72). Catalysed by Delta24-sterol reductase: PTT_10208, PTT_16386.
Step 14: 5alpha-Cholest-8-en-3beta-ol => Lathosterol. Lathosterol <=> 5alpha-Cholest-8-en-3beta-ol (R03353, EC 5.3.3.5). Catalysed by cholestenol Delta-isomerase: PTT_19437.
Step 15: Lathosterol => 7-Dehydrocholesterol. Lathosterol + 2 Ferrocytochrome b5 + Oxygen + 2 H+ <=> 7-Dehydrocholesterol + 2 Ferricytochrome b5 + 2 H2O (R07215, EC 1.14.19.20). Catalysed by Delta7-sterol 5-desaturase: PTT_15444.
Step 16: 7-Dehydrocholesterol => Cholesterol. Reaction R01451 or R01456. No gene is listed for this step.

[Further reactions]
Cycloartenol => 24-Methylidenecycloartanol. Cycloartenol + S-Adenosyl-L-methionine <=> 24-Methylidenecycloartanol + S-Adenosyl-L-homocysteine (R07481, EC 2.1.1.41). Catalysed by sterol 24-C-methyltransferase: PTT_11273.
Obtusifoliol => 4alpha-Methyl-5alpha-ergosta-8,14,24(28)-trien-3beta-ol. Obtusifoliol + 3 [Reduced NADPH---hemoprotein reductase] + 3 Oxygen <=> 4alpha-Methyl-5alpha-ergosta-8,14,24(28)-trien-3beta-ol + Formate + 3 [Oxidized NADPH---hemoprotein reductase] + 4 H2O (R05731, EC 1.14.14.154). Catalysed by sterol 14alpha-demethylase: PTT_12247, PTT_15951.
4alpha-Methyl-5alpha-ergosta-8,14,24(28)-trien-3beta-ol => 4alpha-Methylfecosterol. 4alpha-Methyl-5alpha-ergosta-8,14,24(28)-trien-3beta-ol + NADPH + H+ <=> 4alpha-Methylfecosterol + NADP+ (R07483, EC 1.3.1.70). Catalysed by Delta14-sterol reductase: PTT_11361.
4alpha-Methylfecosterol <=> 24-Methylenelophenol (R07484, EC 5.3.3.5). Catalysed by cholestenol Delta-isomerase: PTT_19437.
Delta7-Avenasterol => 5-Dehydroavenasterol. Delta7-Avenasterol + 2 Ferrocytochrome b5 + Oxygen + 2 H+ <=> 5-Dehydroavenasterol + 2 Ferricytochrome b5 + 2 H2O (R07486, EC 1.14.19.20). Catalysed by Delta7-sterol 5-desaturase: PTT_15444.
Isofucosterol => beta-Sitosterol. Isofucosterol + NADPH + H+ <=> beta-Sitosterol + NADP+ (R07488, EC 1.3.1.-). Catalysed by Delta24-sterol reductase: PTT_10208, PTT_16386.
24-Methylenecholesterol => Campesterol. 24-Methylenecholesterol + NADPH + H+ <=> Campesterol + NADP+ (R07493, EC 1.3.1.-). Catalysed by Delta24-sterol reductase: PTT_10208, PTT_16386.
Episterol => 5,7,24(28)-Ergostatrienol. Episterol + 2 Ferrocytochrome b5 + Oxygen + 2 H+ <=> 5,7,24(28)-Ergostatrienol + 2 Ferricytochrome b5 + 2 H2O (R07505). Catalysed by Delta7-sterol 5-desaturase: PTT_15444.
24-Methylenecholesterol => 24-epi-Campesterol. 24-Methylenecholesterol + NADPH + H+ <=> 24-epi-Campesterol + NADP+ (R11096, EC 1.3.1.-). Catalysed by Delta24-sterol reductase: PTT_10208, PTT_16386.
Lanosterol <=> 24,25-Dihydrolanosterol. Lanosterol + NADPH + H+ <=> 24,25-Dihydrolanosterol + NADP+ (R03689, EC 1.3.1.72). Catalysed by Delta24-sterol reductase: PTT_10208, PTT_16386.
Lanosterol => 4,4-Dimethyl-5alpha-cholesta-8,14,24-trien-3beta-ol. Lanosterol + 6 Reduced ferredoxin + 6 H+ + 3 Oxygen <=> 4,4-Dimethyl-5alpha-cholesta-8,14,24-trien-3beta-ol + Formate + 6 Oxidized ferredoxin + 4 H2O (R12323, EC 1.14.15.36). Catalysed by sterol 14alpha-demethylase: PTT_12247, PTT_15951.
14-Demethyllanosterol <=> 4,4-Dimethyl-5alpha-cholesta-8-en-3beta-ol. 14-Demethyllanosterol + NADPH + H+ <=> 4,4-Dimethyl-5alpha-cholesta-8-en-3beta-ol + NADP+ (R07499, EC 1.3.1.72). Catalysed by Delta24-sterol reductase: PTT_10208, PTT_16386.
Zymosterol <=> 5alpha-Cholesta-7,24-dien-3beta-ol (R04804, EC 5.3.3.5). Catalysed by cholestenol Delta-isomerase: PTT_19437.
7-Dehydrodesmosterol <=> 7-Dehydrocholesterol. 7-Dehydrodesmosterol + NADPH + H+ <=> 7-Dehydrocholesterol + NADP+ (R07507, EC 1.3.1.72). Catalysed by Delta24-sterol reductase: PTT_10208, PTT_16386.
Lathosterol <=> 5alpha-Cholesta-7,24-dien-3beta-ol. Lathosterol + NADP+ <=> 5alpha-Cholesta-7,24-dien-3beta-ol + NADPH + H+ (R05703, EC 1.3.1.72). Catalysed by Delta24-sterol reductase: PTT_10208, PTT_16386.
Cholesterol <=> Desmosterol. Cholesterol + NADP+ <=> Desmosterol + H+ + NADPH (R01457, EC 1.3.1.72). Catalysed by Delta24-sterol reductase: PTT_10208, PTT_16386.
Cholesterol <=> Cholesterol ester. Acyl-CoA + Cholesterol <=> CoA + Cholesterol ester (R01461, EC 2.3.1.26). Catalysed by sterol O-acyltransferase: PTT_18164, PTT_20058.
Cholesterol ester => Cholesterol. Cholesterol ester + H2O <=> Cholesterol + Fatty acid (R01462, EC 3.1.1.13). Catalysed by lysosomal acid lipase/cholesteryl ester hydrolase: PTT_16406; TAG lipase / steryl ester hydrolase / phospholipase A2 / LPA acyltransferase: PTT_20213.

[Modules complete in this genome]
Ergocalciferol biosynthesis, FPP => ergosterol/ergocalciferol (M00102)
